Carbohydrate-active enzymes of one genome, by CAZy family (locus or protein name [GenBank protein]).
Glycoside Hydrolases (GH) in 95 proteins; GlycosylTransferases (GT) in 49 proteins; Polysaccharide Lyases (PL) in 5 proteins; Carbohydrate Esterases (CE) in 2 proteins; Carbohydrate-Binding Modules (CBM) in 16 proteins

GH1
  AAIB33_12265 [XAO82597.1]
  AAIB33_18160 [XAO83724.1]
  AAIB33_11645 [XAO82483.1]
  AAIB33_16850 [XAO83475.1]
  AAIB33_06075 [XAO85037.1]
GH2
  AAIB33_07895 [XAO85376.1]
  AAIB33_17430 [XAO83588.1]
  AAIB33_11610 (UidA) [XAO82476.1]
  AAIB33_14035 [XAO82940.1]
  AAIB33_01085 [XAO84101.1]
GH3
  AAIB33_18620 (fragment) [XAO83813.1]
  AAIB33_14980 [XAO83120.1]
  AAIB33_10030 [XAO82183.1]
  AAIB33_06130 [XAO85047.1]
  AAIB33_14065 [XAO82946.1]
  AAIB33_07840 [XAO85365.1]
  AAIB33_13480 [XAO82835.1]
  AAIB33_13615 [XAO82860.1]
  AAIB33_17135 [XAO83530.1]
  AAIB33_13970 [XAO82928.1]
GH5
  AAIB33_18040 [XAO83700.1]
GH6
  AAIB33_14010 [XAO82936.1]
GH10
  AAIB33_11555 [XAO82465.1]
  AAIB33_11550 [XAO82464.1]
GH13
  AAIB33_13730 [XAO82881.1]
  AAIB33_18470 [XAO83784.1]
  AAIB33_12225 (TreS) [XAO82589.1]
  AAIB33_06845 (TreY) [XAO85179.1]
  AAIB33_16695 [XAO83447.1]
  AAIB33_06715 [XAO85778.1]
  AAIB33_03890 [XAO84625.1]
  AAIB33_12525 [XAO82649.1]
  AAIB33_18365 [XAO83764.1]
GH13+CBM25+CBM25+CBM20
  AAIB33_12010 [XAO82548.1]
GH13+CBM48+GH13
  AAIB33_14375 (PulA) [XAO83005.1]
GH15
  AAIB33_11780 [XAO82506.1]
GH16
  AAIB33_17140 [XAO83531.1]
GH20
  AAIB33_01185 [XAO84120.1]
GH30+CBM13
  AAIB33_18245 [XAO83740.1]
GH31
  AAIB33_12270 (YicI) [XAO82598.1]
GH32
  AAIB33_17990 [XAO83690.1]
GH32+CBM38
  AAIB33_18025 [XAO83697.1]
GH35
  AAIB33_15015 [XAO83127.1]
  AAIB33_13845 [XAO82904.1]
  AAIB33_18220 [XAO83736.1]
GH36
  AAIB33_01110 [XAO84105.1]
  AAIB33_18355 [XAO83762.1]
GH42
  AAIB33_09195 [XAO85618.1]
  AAIB33_01070 [XAO84098.1]
  AAIB33_13765 [XAO82888.1]
  AAIB33_13850 [XAO82905.1]
GH43
  AAIB33_12795 [XAO82701.1]
  AAIB33_12800 [XAO82702.1]
  AAIB33_12730 [XAO82688.1]
  AAIB33_15000 [XAO83124.1]
  AAIB33_18330 [XAO83757.1]
  AAIB33_07890 [XAO85375.1]
  AAIB33_12790 [XAO82700.1]
  AAIB33_12805 [XAO82703.1]
GH43+CBM91
  AAIB33_14075 [XAO82948.1]
GH43+GH43
  AAIB33_11535 [XAO82461.1]
GH51
  AAIB33_14205 [XAO82973.1]
GH53+CBM61+CBM61
  AAIB33_09175 [XAO85614.1]
GH55
  AAIB33_03970 [XAO84641.1]
GH59
  AAIB33_18325 [XAO83756.1]
GH65
  AAIB33_10760 [XAO82316.1]
GH68
  AAIB33_17995 [XAO83691.1]
GH77
  AAIB33_16100 (MalQ) [XAO83333.1]
GH78
  AAIB33_14100 [XAO82953.1]
  AAIB33_14080 [XAO82949.1]
  AAIB33_07170 [XAO85240.1]
  AAIB33_07860 [XAO85369.1]
  AAIB33_07845 [XAO85366.1]
  AAIB33_11650 [XAO82484.1]
  AAIB33_13620 [XAO82861.1]
  AAIB33_13485 [XAO82836.1]
  AAIB33_18080 [XAO83708.1]
  AAIB33_14095 [XAO82952.1]
  AAIB33_07830 [XAO85363.1]
GH88
  AAIB33_18290 [XAO83749.1]
GH113
  AAIB33_01080 [XAO84100.1]
GH146
  AAIB33_12785 [XAO82699.1]
GH154
  AAIB33_18265 [XAO83744.1]
GH159
  AAIB33_13875 [XAO82910.1]
GH176
  AAIB33_09675 [XAO85713.1]
GH184
  AAIB33_03580 [XAO84570.1]
GHnc
  AAIB33_18020 [XAO83696.1]
  AAIB33_11250 [XAO82408.1]
GT1
  AAIB33_17060 [XAO83515.1]
  AAIB33_13515 (fragment) [XAO82842.1]
  AAIB33_07240 [XAO85252.1]
GT2
  AAIB33_08245 [XAO85789.1]
  AAIB33_18210 [XAO83734.1]
  AAIB33_08945 [XAO85572.1]
  AAIB33_01860 [XAO84249.1]
  AAIB33_08600 [XAO85508.1]
  AAIB33_00870 [XAO84059.1]
  AAIB33_01910 [XAO84259.1]
  AAIB33_01840 [XAO84245.1]
  AAIB33_01995 [XAO84276.1]
  AAIB33_00230 [XAO83938.1]
  AAIB33_03985 [XAO84644.1]
  AAIB33_17305 [XAO83564.1]
  AAIB33_13170 [XAO82775.1]
  AAIB33_17390 [XAO83580.1]
  AAIB33_17250 (fragment) [XAO83553.1]
GT4
  AAIB33_01960 [XAO84269.1]
  AAIB33_00210 [XAO83934.1]
  AAIB33_15410 [XAO83201.1]
  AAIB33_00235 [XAO83939.1]
  AAIB33_15415 [XAO85840.1]
  AAIB33_01895 [XAO84256.1]
  AAIB33_13065 [XAO82754.1]
  AAIB33_04885 (GlgA) [XAO84818.1]
  AAIB33_17270 [XAO83557.1]
  AAIB33_18395 [XAO83770.1]
  AAIB33_03035 [XAO84473.1]
  AAIB33_00515 [XAO83988.1]
GT9
  AAIB33_18415 [XAO83774.1]
  AAIB33_18405 [XAO83772.1]
  AAIB33_18375 [XAO83766.1]
GT20
  AAIB33_07605 [XAO85786.1]
GT28
  AAIB33_04260 [XAO84697.1]
GT35
  AAIB33_04090 [XAO84665.1]
GT39
  AAIB33_09285 [XAO85636.1]
GT51
  AAIB33_10670 [XAO82299.1]
GT94
  AAIB33_00245 [XAO83941.1]
GT119
  AAIB33_16330 [XAO83376.1]
  AAIB33_04255 (FtsW) [XAO84696.1]
GT128
  AAIB33_00205 [XAO83933.1]
GTnc
  AAIB33_17265 [XAO83556.1]
  AAIB33_02020 [XAO84281.1]
  AAIB33_01845 [XAO84246.1]
  AAIB33_00215 [XAO83935.1]
  AAIB33_18425 (fragment) [XAO83776.1]
  AAIB33_18400 (fragment) [XAO83771.1]
  AAIB33_01795 [XAO84237.1]
PL8
  AAIB33_00330 [XAO83958.1]
PL11
  AAIB33_10930 [XAO82346.1]
  AAIB33_04990 [XAO84838.1]
PL31
  AAIB33_13160 [XAO82773.1]
PL33
  AAIB33_18260 [XAO83743.1]
CE7
  AAIB33_01115 [XAO84106.1]
CE9
  AAIB33_01180 (NagA) [XAO84119.1]
CBM22+GH43+CBM6
  AAIB33_10410 [XAO82253.1]
CBM48+GH13
  AAIB33_06840 (TreZ) [XAO85178.1]
  AAIB33_06850 (GlgX) [XAO85180.1]
  AAIB33_06720 (GlgB) [XAO85155.1]
  AAIB33_11260 (GlgX) [XAO82410.1]
  AAIB33_06710 (GlgX) [XAO85154.1]
CBM50
  AAIB33_03245 [XAO84512.1]
CBM50+CBM50+CBM50+GH184
  AAIB33_04200 [XAO84686.1]

This is Microbacterium sp. AZCO.